MapMan bin: Cell division > DNA replication > elongation > DNA polymerase epsilon complex > catalytic component POL2/POLE1
Species: Solanum lycopersicum
Database: MapMan bin assignment (MapMan store resource 539)
Identifier: 13.1.3.3.1
Parent bin: Cell division > DNA replication > elongation > DNA polymerase epsilon complex

Genes assigned to this bin (1):
- Solyc11g067140
